Organism: Solanum tuberosum
Source: MapMan bin assignment (PLAZA 5.0)

Genes assigned to this bin (3):
- PGSC0003DMG400020205
- PGSC0003DMG400016036
- PGSC0003DMG401019811

MapMan bin: External stimuli response > gravity > sensing and signalling > signalling protein factor (LAZY)
Identifier: 26.3.1.2
Parent bin: External stimuli response > gravity > sensing and signalling
